S-adenosyl-L-methionine biosynthesis in Hymenobacter aquaticus

Class: Amino-acid biosynthesis. Proteins placed by automatic annotation (unreviewed entries).

Sub-pathway: S-adenosyl-L-methionine from L-methionine
Step 1 of 1: methionine adenosyltransferase (EC 2.5.1.6). Genes: metK (E5K00_16285, A0A4Z0PX18)
  L-methionine + ATP + H2O = S-adenosyl-L-methionine + phosphate + diphosphate [RHEA:21080]
